Lysine degradation - Corynebacterium coyleae
KEGG pathway ccoy00310
Organism: Corynebacterium coyleae (Prokaryotes > Bacteria > Actinomycetota > Corynebacterium)
Derived from the reference map by orthology, which does not show that the pathway is active here.
Class: Metabolism > Amino acid metabolism

## Reactions
- 5-Oxopentanoate <=> Glutarate. 5-Oxopentanoate + NAD+ + H2O <=> Glutarate + NADH + H+ (R02401, EC 1.2.1.20). Catalysed by succinate-semialdehyde dehydrogenase / glutarate-semialdehyde dehydrogenase: gabD1 (CCOY_07575), gabD2 (CCOY_08655).
- Glutaryl-CoA => Crotonoyl-CoA. Glutaryl-CoA + Electron-transferring flavoprotein <=> Crotonoyl-CoA + Reduced electron-transferring flavoprotein + CO2 (R02488, EC 1.3.8.6). Catalysed by glutaryl-CoA dehydrogenase: acdA (CCOY_11345).
- Enzyme N6-(dihydrolipoyl)lysine => Enzyme N6-(lipoyl)lysine. Enzyme N6-(dihydrolipoyl)lysine + NAD+ <=> Enzyme N6-(lipoyl)lysine + NADH + H+ (R07618, EC 1.8.1.4). Catalysed by dihydrolipoyl dehydrogenase: lpd (CCOY_01060).
